5-phospho-alpha-D-ribose 1-diphosphate biosynthesis in Helicobacter pullorum MIT 98-5489

Class: Metabolic intermediate biosynthesis. Proteins placed by automatic annotation (unreviewed entries).

Sub-pathway: 5-phospho-alpha-D-ribose 1-diphosphate from D-ribose 5-phosphate (route I)
Step 1 of 1: ribose-phosphate diphosphokinase (EC 2.7.6.1). Genes: prs (HPMG_00229, C5EY02)
  D-ribose 5-phosphate + ATP = 5-phospho-alpha-D-ribose 1-diphosphate + AMP + H(+) [RHEA:15609]
